Organism: Actinomadura verrucosospora. Proteins placed by automatic annotation (unreviewed entries).

Other members. Genes: ACTIVE_7353 (A0A7D3ZPH1), ACTIVE_3944 (A0A7D3ZZV0)

Pathway: methylamine degradation (one-carbon metabolism) in Actinomadura verrucosospora.
